Butanoate metabolism - Treponema pedis
KEGG pathway tped00650
Organism: Treponema pedis (Prokaryotes > Bacteria > Spirochaetota > Treponema)
Derived from the reference map by orthology, which does not show that the pathway is active here.
Class: Metabolism > Carbohydrate metabolism

Reactions
- Acetone <=> Propan-2-ol. Acetone + NADPH + H+ <=> Propan-2-ol + NADP+ (R01550, EC 1.1.1.80). Catalysed by isopropanol dehydrogenase (NADP+): mtnN (TPE_0836).
- Pyruvate => Acetyl-CoA. Acetyl-CoA + Formate <=> CoA + Pyruvate (R00212, EC 2.3.1.54). Catalysed by formate C-acetyltransferase: TPE_1458.
- Pyruvate => Acetyl-CoA. 2 Reduced ferredoxin + Acetyl-CoA + CO2 + 2 H+ <=> 2 Oxidized ferredoxin + Pyruvate + CoA (R01196, EC 1.2.7.1). Catalysed by pyruvate-ferredoxin/flavodoxin oxidoreductase: TPE_0803.
- Crotonoyl-CoA => Butanoyl-CoA. Butanoyl-CoA + NAD+ <=> Crotonoyl-CoA + NADH + H+ (R01171, EC 1.3.1.44). Catalysed by enoyl-[acyl-carrier protein] reductase / trans-2-enoyl-CoA reductase (NAD+): TPE_2028.
- Glutaconyl-1-CoA => Crotonoyl-CoA. Glutaconyl-1-CoA <=> Crotonoyl-CoA + CO2 (R03028, EC 1.3.8.6, 7.2.4.5). Catalysed by carboxybiotin decarboxylase: TPE_1044; glutaconyl-CoA/methylmalonyl-CoA decarboxylase subunit gamma: oadB (TPE_1043); glutaconyl-CoA/methylmalonyl-CoA decarboxylase subunit delta: TPE_1042.
- Butanal <=> 1-Butanol. Butanal + NADH + H+ <=> 1-Butanol + NAD+ (R03544, EC 1.1.1.-). Catalysed by butanol dehydrogenase: TPE_1963.
- Butanal <=> 1-Butanol. Butanal + NADPH + H+ <=> 1-Butanol + NADP+ (R03545, EC 1.1.1.-). Catalysed by butanol dehydrogenase: TPE_1963.

Compounds on the reference map, across all species
Pyruvate; Acetyl-CoA; L-Glutamate; 2-Oxoglutarate; Succinate; Succinyl-CoA; Fumarate; Methanol; Butanoyl-CoA; Acetoacetate; Acetone; Succinate semialdehyde; Butanoic acid; Acetoacetyl-CoA; 4-Aminobutanoate; (S)-3-Hydroxy-3-methylglutaryl-CoA; (R)-Malate; Diacetyl; (R)-Acetoin; Crotonoyl-CoA; 4-Hydroxybutanoic acid; (R)-3-Hydroxybutanoate; (S)-3-Hydroxybutanoyl-CoA; Maleic acid; Butanal; (S)-Acetoin; Propan-2-ol; Vinylacetyl-CoA; Glutaconyl-1-CoA; Butanoylphosphate; 2-Hydroxyglutarate; (R,R)-Butane-2,3-diol; (S,S)-Butane-2,3-diol; 2-Hydroxyglutaryl-CoA; (R)-3-Hydroxybutanoyl-CoA; (R)-3-((R)-3-Hydroxybutanoyloxy)butanoate; (S)-2-Acetolactate; 1-Butanol; Poly-beta-hydroxybutyrate; 3-Butynoate; 3-Butyn-1-al; 3-Butyn-1-ol; 4-Hydroxybutyryl-CoA; Methyl acetate; meso-2,3-Butanediol; Propane; Butane

Related pathways
- Glycolysis / Gluconeogenesis; Citrate cycle (TCA cycle); Alanine, aspartate and glutamate metabolism; Arginine and proline metabolism; Pyruvate metabolism; Vitamin B6 metabolism
